Pathway: Sulfur metabolism - Streptomyces rectiverticillatus
KEGG pathway srk00920
Organism: Streptomyces rectiverticillatus (Prokaryotes > Bacteria > Actinomycetota > Streptomyces)
The steps and any description are KEGG's general ones. This genome's genes are matched to them by orthology.
Class: Metabolism > Energy metabolism

[Assimilatory sulfate reduction, sulfate => H2S (module M00176, complete in this genome)]
Step 1: Sulfate <=> Adenylyl sulfate. ATP + Sulfate <=> Diphosphate + Adenylyl sulfate (R00529, EC 2.7.7.4). Catalysed by sulfate adenylyltransferase subunit 1: FGW37_25635; sulfate adenylyltransferase subunit 2: cysD (FGW37_25640), cysD (FGW37_30425).
Step 2: Adenylyl sulfate => 3'-Phosphoadenylyl sulfate. ATP + Adenylyl sulfate <=> ADP + 3'-Phosphoadenylyl sulfate (R00509, EC 2.7.1.25). Catalysed by adenylylsulfate kinase: cysC (FGW37_25645).
Step 3: 3'-Phosphoadenylyl sulfate => Sulfite. Thioredoxin + 3'-Phosphoadenylyl sulfate <=> Thioredoxin disulfide + Sulfite + Adenosine 3',5'-bisphosphate (R02021, EC 1.8.4.8). Catalysed by phosphoadenosine phosphosulfate reductase: FGW37_25650.
Step 4: Sulfite <=> Hydrogen sulfide. Hydrogen sulfide + 6 Oxidized ferredoxin + 3 H2O <=> Sulfite + 6 Reduced ferredoxin + 6 H+ (R00859, EC 1.8.7.1). Catalysed by sulfite reductase (ferredoxin): FGW37_25660.

[Cysteine biosynthesis, serine => cysteine (module M00021, complete in this genome)]
Step 1: L-Serine => O-Acetyl-L-serine. L-Serine + Acetyl-CoA <=> O-Acetyl-L-serine + CoA (R00586, EC 2.3.1.30). Catalysed by serine O-acetyltransferase: FGW37_17565.
Step 2: O-Acetyl-L-serine + Hydrogen sulfide => L-Cysteine. O-Acetyl-L-serine + Hydrogen sulfide <=> L-Cysteine + Acetate (R00897, EC 2.5.1.47). Catalysed by cysteine synthase: FGW37_17550.

[Further reactions]
- O-Succinyl-L-homoserine + Hydrogen sulfide => Succinate + L-Homocysteine. O-Succinyl-L-homoserine + Hydrogen sulfide <=> L-Homocysteine + Succinate (R01288, EC 2.5.1.48). Catalysed by cystathionine gamma-synthase: FGW37_20735.
- Thiosulfate => Sulfite. Thiosulfate + Cyanide ion <=> Sulfite + Thiocyanate (R01931, EC 2.8.1.1). Catalysed by thiosulfate/3-mercaptopyruvate sulfurtransferase: FGW37_18900, FGW37_24610.
- Alkanesulfonate => Sulfite. Alkanesulfonate + Reduced FMN + Oxygen <=> Aldehyde + FMN + Sulfite + H2O (R07210, EC 1.14.14.5). Catalysed by FMN reductase: ssuE (FGW37_27280).
- Methanesulfonic acid => Sulfite. Methanesulfonic acid + Reduced FMN + Oxygen <=> FMN + Sulfite + H2O + Formaldehyde (R10206, EC 1.14.14.34, 1.14.14.5). Catalysed by FMN reductase: ssuE.

[Other genes on the map]
- FGW37_24530: transporter substrate-binding domain-containing protein [K15553]
- FGW37_25630: aliphatic sulfonate ABC transporter substrate-binding protein [K15553]
- FGW37_24525: ABC transporter permease [K15554]
- FGW37_25620: ABC transporter permease [K15554]
- FGW37_24520: ABC transporter ATP-binding protein [K15555; EC 7.6.2.14]
- FGW37_25625: ABC transporter ATP-binding protein [K15555; EC 7.6.2.14]

[Modules complete in this genome]
- Cysteine biosynthesis, serine => cysteine (M00021)
- Assimilatory sulfate reduction, sulfate => H2S (M00176)
